Murein Biosynthesis in Blastochloris viridis ATCC 19567
Subsystem of EMBL GEMs Blastochloris viridis ATCC 19567, a genome-scale metabolic model of Blastochloris viridis ATCC 19567. It holds 12 reactions and 8 genes.
The model file names no subsystems; reactions are grouped by the subsystem or pathway that their identifiers have in BiGG, VMH, KEGG or MetaCyc, so a group may be only a fragment of its pathway.

1. Murein D,D-carboxypeptidase (murein5p3p) (periplasm) (MDDCP5pp), EC 3.4.16.4
   H2O + Two linked disacharide pentapeptide and tripeptide murein units (uncrosslinked, middle of chain) → D-Alanine + Two linked disacharide tetrapeptide and tripeptide murein units (uncrosslinked, middle of chain)  (periplasm)
   Genes: WP_055038760.1 or WP_082416541.1

2. Murein L,D-carboxypeptidase (murein4p3p) (periplasm) (MLDCP2Bpp), EC 3.4.17.13
   H2O + Two linked disacharide tetrapeptide and tripeptide murein units (uncrosslinked, middle of chain) → D-Alanine + Two linked disacharide tripeptide murein units (uncrosslinked, middle of chain)  (periplasm)

3. Murein polymerizing transglycosylase (MPTG)
   2 Undecaprenyl-diphospho-N-acetylmuramoyl-(N-acetylglucosamine)-L-ala-D-glu-meso-2,6-diaminopimeloyl-D-ala-D-ala [cytosol] → 2 H+ [cytosol] + 2 Undecaprenyl diphosphate [cytosol] + Two linked disacharide pentapeptide murein units (uncrosslinked, middle of chain) [periplasm]
   Genes: WP_055036197.1 or WP_055036309.1 or WP_055036773.1 or WP_055037981.1 or (WP_055036631.1 and WP_055037981.1)

4. Murein crosslinking transpeptidase 1A:(A2pm->D-ala) (periplasm) (MCTP1App)
   Two linked disacharide pentapeptide murein units (uncrosslinked, middle of chain) → D-Alanine + Two disacharide linked murein units, pentapeptide crosslinked tetrapeptide (A2pm->D-ala) (middle of chain)  (periplasm)

5. Murein D,D-carboxypeptidase (murein5px4p) (periplasm) (MDDCP1pp), EC 3.4.16.4
   H2O + Two disacharide linked murein units, pentapeptide crosslinked tetrapeptide (A2pm->D-ala) (middle of chain) → D-Alanine + Two disacharide linked murein units, tetrapeptide corsslinked tetrapeptide (A2pm->D-ala) (middle of chain)  (periplasm)
   Genes: WP_055038760.1 or WP_082416541.1

6. Murein crosslinking transpeptidase 1B:(A2pm->A2pm) (periplasm) (MCTP1Bpp)
   Two linked disacharide pentapeptide murein units (uncrosslinked, middle of chain) → D-Alanyl-D-alanine + Two disacharide linked murein units, pentapeptide corsslinked tripeptide (A2pm->A2pm) (middle of chain)  (periplasm)

7. Murein D,D-carboxypeptidase (murein5p5p) (periplasm) (MDDCP3pp), EC 3.4.16.4
   H2O + Two linked disacharide pentapeptide murein units (uncrosslinked, middle of chain) → D-Alanine + Two linked disacharide pentapeptide and tetrapeptide murein units (uncrosslinked, middle of chain)  (periplasm)
   Genes: WP_055038760.1 or WP_082416541.1

8. Murein D,D-carboxypeptidase (murein5p4p) (periplasm) (MDDCP4pp), EC 3.4.16.4
   H2O + Two linked disacharide pentapeptide and tetrapeptide murein units (uncrosslinked, middle of chain) → D-Alanine + Two linked disacharide tetrapeptide murein units (uncrosslinked, middle of chain)  (periplasm)
   Genes: WP_055038760.1 or WP_082416541.1

9. Murein L,D-carboxypeptidase (murein4p4p) (periplasm) (MLDCP1Bpp), EC 3.4.17.13
   H2O + Two linked disacharide tetrapeptide murein units (uncrosslinked, middle of chain) → D-Alanine + Two linked disacharide tetrapeptide and tripeptide murein units (uncrosslinked, middle of chain)  (periplasm)

10. Murein polymerizing transglycosylase 2 (three linked units) (MPTG2)
   Undecaprenyl-diphospho-N-acetylmuramoyl-(N-acetylglucosamine)-L-ala-D-glu-meso-2,6-diaminopimeloyl-D-ala-D-ala [cytosol] + Two linked disacharide pentapeptide murein units (uncrosslinked, middle of chain) [periplasm] → H+ [cytosol] + Undecaprenyl diphosphate [cytosol] + Three linked disacharide pentapeptide murein units (uncrosslinked, middle of chain) [periplasm]
   Genes: WP_055037981.1 or WP_082417278.1 or (WP_055036631.1 and WP_055037981.1)

11. Murein crosslinking transpeptidase 1A:(A2pm->D-ala) (periplasm) (MCTP2App)
   Three linked disacharide pentapeptide murein units (uncrosslinked, middle of chain) → 2 D-Alanine + Three disacharide linked murein units (pentapeptide crosslinked tetrapeptide (A2pm->D-ala) tetrapeptide corsslinked tetrapeptide (A2pm->D-ala)) (middle of chain)  (periplasm)

12. Murein D,D-carboxypeptidase (murein5px4px4p) (periplasm) (MDDCP2pp), EC 3.4.16.4
   H2O + Three disacharide linked murein units (pentapeptide crosslinked tetrapeptide (A2pm->D-ala) tetrapeptide corsslinked tetrapeptide (A2pm->D-ala)) (middle of chain) → D-Alanine + Three disacharide linked murein units (tetrapeptide crosslinked tetrapeptide (A2pm->D-ala) & tetrapeptide corsslinked tetrapeptide (A2pm->D-ala)) (middle of chain)  (periplasm)
   Genes: WP_055038760.1 or WP_082416541.1

Genes: WP_055038760.1, WP_082416541.1, WP_055036197.1, WP_055036309.1, WP_055036773.1, WP_055037981.1, WP_055036631.1, WP_082417278.1